Lipoprotein biosynthesis (diacylglyceryl transfer) in Dorea longicatena

Class: Protein modification. Proteins placed by automatic annotation (unreviewed entries).

Member: phosphatidylglycerol--prolipoprotein diacylglyceryl transferase (EC 2.5.1.145). Genes: lgt (DW265_01410, A0A3E5GJ87)
  L-cysteinyl-[prolipoprotein] + a 1,2-diacyl-sn-glycero-3-phospho-(1'-sn-glycerol) = an S-1,2-diacyl-sn-glyceryl-L-cysteinyl-[prolipoprotein] + sn-glycerol 1-phosphate + H(+) [RHEA:56712]
